1,4-dihydroxy-2-naphthoate biosynthesis in Tessaracoccus flavus

Class: Quinol/quinone metabolism. Proteins placed by automatic annotation (unreviewed entries).

Sub-pathway: 1,4-dihydroxy-2-naphthoate from chorismate
Step 2 of 7: 2-succinyl-5-enolpyruvyl-6-hydroxy-3-cyclohexene-1-carboxylic-acid synthase (EC 2.2.1.9). Genes: menD (RPIT_02585, A0A1Q2CCN2)
  isochorismate + 2-oxoglutarate + H(+) = 5-enolpyruvoyl-6-hydroxy-2-succinyl-cyclohex-3-ene-1-carboxylate + CO2 [RHEA:25593]
Step 4 of 7: o-succinylbenzoate synthase (EC 4.2.1.113). Genes: menC (RPIT_02580, A0A1Q2CCJ5)
  (1R,6R)-6-hydroxy-2-succinyl-cyclohexa-2,4-diene-1-carboxylate = 2-succinylbenzoate + H2O [RHEA:10196]
Step 6 of 7: 1,4-dihydroxy-2-naphthoyl-CoA synthase (EC 4.1.3.36). Genes: menB (RPIT_12280, A0A1Q2CHD3)
  2-succinylbenzoyl-CoA + H(+) = 1,4-dihydroxy-2-naphthoyl-CoA + H2O [RHEA:26562]
